Peptidoglycan recycling in Thioclava indica

Class: Cell wall biogenesis. Proteins placed by automatic annotation (unreviewed entries).

Member: anhydro-N-acetylmuramic acid kinase (EC 2.7.1.170). Genes: anmK (DT23_03690, A0A074JSK8)
  1,6-anhydro-N-acetyl-beta-muramate + ATP + H2O = N-acetyl-D-muramate 6-phosphate + ADP + H(+) [RHEA:24952]
